# Methane metabolism - Staphylococcus pasteuri
KEGG pathway spas00680
Organism: Staphylococcus pasteuri (Prokaryotes > Bacteria > Bacilli > Staphylococcus)
Derived from the reference map by orthology, which does not show that the pathway is active here.
Class: Metabolism > Energy metabolism

Methane is metabolized principally by methanotrophs and methanogens in the global carbon cycle. Methanotrophs consume methane as the only source of carbon, while methanogens produce methane as a metabolic byproduct. Methylotrophs, which are microorganisms that can obtain energy for growth by oxidizing one-carbon compounds, such as methanol and methane, are situated between methanotrophs and methanogens. Methanogens can obtain energy for growth by converting a limited number of substrates to methane under anaerobic conditions. Three types of methanogenic pathways are known: CO2 to methane, methanol to methane, and acetate to methane. Methanogens use 2-mercaptoethanesulfonate (CoM; coenzyme M) as the terminal methyl carrier in methanogenesis and have four enzymes for CoM biosynthesis. Coenzyme B-Coenzyme M heterodisulfide reductase (Hdr), requiring for the final reaction steps of methanogenic pathway, is divided into two types: cytoplasmic HdrABC in most methanogens and membrane-bound HdrED in Methanosarcina species. In methanotrophs and methyltrophs methane is oxidized to form formaldehyde, which is at the diverging point for further oxidation to CO2 for energy source and assimilation for biosynthesis. There are three pathways that convert formaldehyde to C2 or C3 compounds: serine pathway, ribulose monophosphate pathway, and xylulose monophosphate pathway. The first two pathways are found in prokaryotes and the third is found in yeast. As a special case of methylotrophs, various amines can be used as carbon sources in trimethylamine metabolism.

Formaldehyde assimilation, ribulose monophosphate pathway (module M00345, complete in this genome)
(1) D-Ribulose 5-phosphate + Formaldehyde <=> D-arabino-Hex-3-ulose 6-phosphate (R05338, EC 4.1.2.43). Catalysed by 3-hexulose-6-phosphate synthase: STP1_1658.
(2) D-arabino-Hex-3-ulose 6-phosphate <=> D-Fructose 6-phosphate (R05339, EC 5.3.1.27). Catalysed by 6-phospho-3-hexuloisomerase: STP1_1659.
(3) D-Fructose 6-phosphate => D-Fructose 1,6-bisphosphate. ATP + D-Fructose 6-phosphate <=> ADP + D-Fructose 1,6-bisphosphate (R00756, EC 2.7.1.11). Catalysed by 6-phosphofructokinase 1: STP1_0258.
(4) D-Fructose 1,6-bisphosphate <=> D-Glyceraldehyde 3-phosphate. D-Fructose 1,6-bisphosphate <=> Glycerone phosphate + D-Glyceraldehyde 3-phosphate (R01068, EC 4.1.2.13). Catalysed by fructose-bisphosphate aldolase, class I: STP1_1109; fructose-bisphosphate aldolase, class II: STP1_0559.

Further reactions
Glycine => L-Serine. 5,10-Methylenetetrahydrofolate + Glycine + H2O <=> Tetrahydrofolate + L-Serine (R00945, EC 2.1.2.1). Catalysed by glycine hydroxymethyltransferase: STP1_0547.
2-Phospho-D-glycerate <=> Phosphoenolpyruvate. 2-Phospho-D-glycerate <=> Phosphoenolpyruvate + H2O (R00658, EC 4.2.1.11). Catalysed by enolase 1/2/3: STP1_1865.
Oxaloacetate => (S)-Malate. (S)-Malate + NAD+ <=> Oxaloacetate + NADH + H+ (R00342, EC 1.1.1.37). Catalysed by malate dehydrogenase: STP1_1779.
Acetate <=> Acetyl phosphate. ATP + Acetate <=> ADP + Acetyl phosphate (R00315, EC 2.7.2.1). Catalysed by acetate kinase: STP1_0270.
Acetyl phosphate <=> Acetyl-CoA. Acetyl-CoA + Orthophosphate <=> CoA + Acetyl phosphate (R00230, EC 2.3.1.8). Catalysed by phosphate acetyltransferase: STP1_1674.
Acetate <=> Acetyl-CoA. ATP + Acetate + CoA <=> AMP + Diphosphate + Acetyl-CoA (R00235, EC 6.2.1.1). Catalysed by acetyl-CoA synthetase: STP1_0296, STP1_1117.
(2R)-3-Sulfolactate => 3-Sulfopyruvate. (2R)-3-Sulfolactate + NAD+ <=> 3-Sulfopyruvate + NADH + H+ (R07136, EC 1.1.1.37). Catalysed by malate dehydrogenase: STP1_1779.
D-Fructose 1,6-bisphosphate => D-Fructose 6-phosphate. D-Fructose 1,6-bisphosphate + H2O <=> D-Fructose 6-phosphate + Orthophosphate (R00762, EC 3.1.3.11). Catalysed by fructose-1,6-bisphosphatase III: STP1_1003.
3-Phospho-D-glycerate => 3-Phosphonooxypyruvate. 3-Phospho-D-glycerate + NAD+ <=> 3-Phosphonooxypyruvate + NADH + H+ (R01513, EC 1.1.1.95). Catalysed by D-3-phosphoglycerate dehydrogenase / 2-oxoglutarate reductase: STP1_0282.
L-Serine => 5,10-Methylenetetrahydromethanopterin. L-Serine + 5,6,7,8-Tetrahydromethanopterin <=> 5,10-Methylenetetrahydromethanopterin + Glycine + H2O (R09099, EC 2.1.2.1). Catalysed by glycine hydroxymethyltransferase: STP1_0547.
2-Phospho-D-glycerate <=> 3-Phospho-D-glycerate (R01518, EC 5.4.2.11, 5.4.2.12). Catalysed by 2,3-bisphosphoglycerate-dependent phosphoglycerate mutase: STP1_0919, STP1_1502; 2,3-bisphosphoglycerate-independent phosphoglycerate mutase: STP1_1864.
Formate => CO2. Formate + NAD+ <=> H+ + CO2 + NADH (R00519, EC 1.17.1.9). Catalysed by formate dehydrogenase: STP1_1322; formate dehydrogenase major subunit: STP1_0790.

Compounds on the reference map, across all species
CO2; Pyruvate; Acetyl-CoA; Acetate; Oxaloacetate; Glycine; Glyoxylate; Formate; L-Serine; Formaldehyde; Phosphoenolpyruvate; L-Tyrosine; D-Fructose 6-phosphate; Tetrahydrofolate; Glycerone phosphate; D-Glyceraldehyde 3-phosphate; Methanol; 5,10-Methylenetetrahydrofolate; (S)-Malate; Hydroxypyruvate; Glycerone; 3-Phospho-D-glycerate; D-Ribulose 5-phosphate; Methylamine; Acetyl phosphate; D-Xylulose 5-phosphate; CO; D-Glycerate; 2-Oxoadipate; D-Fructose 1,6-bisphosphate; Tyramine; Dimethylamine; Trimethylamine; Sulfoacetaldehyde; 2-Phospho-D-glycerate; Methanofuran; Coenzyme F420; Formylmethanofuran; O-Phospho-L-serine; S-Formylglutathione; N-Methyl-L-glutamate; Reduced coenzyme F420; Trimethylamine N-oxide; 5,6,7,8-Tetrahydromethanopterin; 5-Formyl-5,6,7,8-tetrahydromethanopterin; Methane; 3-Phosphonooxypyruvate; Coenzyme M; 2-(Methylthio)ethanesulfonate; 5,10-Methenyltetrahydromethanopterin; L-Malyl-CoA; 5,10-Methylenetetrahydromethanopterin; 5-Methyl-5,6,7,8-tetrahydromethanopterin; Coenzyme B; 5-Amino-6-(1-D-ribitylamino)uracil; Coenzyme M 7-mercaptoheptanoylthreonine-phosphate heterodisulfide; 3-Sulfopyruvate; D-arabino-Hex-3-ulose 6-phosphate; (2R)-O-Phospho-3-sulfolactate; (2R)-3-Sulfolactate; S-(Hydroxymethyl)glutathione; (R)-(Homo)2-citrate; 2-Oxopimelate; 2-Oxosuberate; 7-Oxoheptanoic acid; 7-Mercaptoheptanoic acid; 7-Mercaptoheptanoylthreonine; (-)-threo-Iso(homo)2-citrate; (R)-(Homo)3-citrate; (-)-threo-Iso(homo)3-citrate; 5-Methyl-H4SPT; Tetrahydrosarcinapterin; Coenzyme F420-3; Coenzyme F420-1; Coenzyme F420-0; 7,8-Didemethyl-8-hydroxy-5-deazariboflavin; (2S)-Lactyl-2-diphospho-5'-guanosine; (2S)-2-Phospholactate; cis-(Homo)2-aconitate; cis-(Homo)3-aconitate; gamma-Glutamyltyramine; (5-Formylfuran-3-yl)methyl phosphate; [5-(Aminomethyl)furan-3-yl]methyl phosphate; [5-(Aminomethyl)furan-3-yl]methyl diphosphate; (4-{4-[2-(gamma-L-Glutamylamino)ethyl]phenoxymethyl}furan-2-yl)methanamine; 5-Amino-5-(4-hydroxybenzyl)-6-(D-ribitylimino)-5,6-dihydrouracil; Dehydro coenzyme F420-0; Enolpyruvoyl-2-diphospho-5'-guanosine

Modules complete in this genome
Formaldehyde assimilation, ribulose monophosphate pathway (M00345)

Related pathways
Glycolysis / Gluconeogenesis; Pentose phosphate pathway; Glycine, serine and threonine metabolism; Lysine biosynthesis; Glyoxylate and dicarboxylate metabolism; Other carbon fixation pathways; Riboflavin metabolism; Folate biosynthesis; Nitrogen metabolism; Sulfur metabolism
